Pathway: Bacterial chemotaxis - Epilithonimonas zeae
KEGG pathway eze02030
Organism: Epilithonimonas zeae (Prokaryotes > Bacteria > Bacteroidota > Epilithonimonas)
Genes are placed on KEGG's reference pathway by orthology. The organism may not use every step.
Class: Cellular Processes > Cell motility

## Genes
KI430_04630: chemotaxis protein CheB [K03412; EC 3.1.1.61, 3.5.1.44]
KI430_04635: protein-glutamate O-methyltransferase CheR [K00575; EC 2.1.1.80]
